Organism: Zea mays B73
Source: MaizeGDB_E2P2_B73 E2P2 pathway table (computationally predicted pathway/genome database)
The source copy stores no step order; order and directions below are inferred from shared metabolites.

Reaction steps:
1. 2 H2O + UTP => 2 H+ + 2 phosphate + UMP (EC 3.6.1.5)
   enzyme: apyrase, encoded by Zm00001eb015690, Zm00001eb041370, Zm00001eb111660, Zm00001eb112690, Zm00001eb129980, Zm00001eb155380, Zm00001eb156630, Zm00001eb168170, Zm00001eb181900, Zm00001eb195710, Zm00001eb218940, Zm00001eb280710, Zm00001eb289880, Zm00001eb322890, Zm00001eb323670, Zm00001eb330840, Zm00001eb392190, Zm00001eb405620, Zm00001eb414850, Zm00001eb431550
2. UMP + H2O => uridine + phosphate (EC 3.1.3.5)
   enzyme: 5'-nucleotidase, encoded by Zm00001eb059100, Zm00001eb155170, Zm00001eb218510, Zm00001eb302930, Zm00001eb313430, Zm00001eb333800, Zm00001eb361250, Zm00001eb413500
3. ATP + UTP + L-glutamine + H2O => 2 H+ + ADP + phosphate + CTP + L-glutamate (EC 6.3.4.2)
   enzyme: CTP synthase (glutamine hydrolyzing), encoded by Zm00001eb137100, Zm00001eb158100, Zm00001eb162140, Zm00001eb296480, Zm00001eb344260, Zm00001eb358270, Zm00001eb359410
4. CMP + H2O => cytidine + phosphate (EC 3.1.3.91, 3.1.3.5)
   enzyme: 7-methylguanosine nucleotidase, encoded by Zm00001eb218510

Genes (35): Zm00001eb015690, Zm00001eb041370, Zm00001eb111660, Zm00001eb112690, Zm00001eb129980, Zm00001eb155380, Zm00001eb156630, Zm00001eb168170, Zm00001eb181900, Zm00001eb195710, Zm00001eb218940, Zm00001eb280710, Zm00001eb289880, Zm00001eb322890, Zm00001eb323670, Zm00001eb330840, Zm00001eb392190, Zm00001eb405620, Zm00001eb414850, Zm00001eb431550, Zm00001eb059100, Zm00001eb155170, Zm00001eb218510, Zm00001eb302930, Zm00001eb313430, Zm00001eb333800, Zm00001eb361250, Zm00001eb413500, Zm00001eb137100, Zm00001eb158100, Zm00001eb162140, Zm00001eb296480, Zm00001eb344260, Zm00001eb358270, Zm00001eb359410

Pathway name: UTP and CTP dephosphorylation I

Identifier: PWY-7185
Synonyms: pyrimidine nucleotides dephosphorylation
Pathway class: UTP and CTP Dephosphorylation
Linked pathways: UTP -> superpathway of pyrimidine ribonucleotides de novo biosynthesis
Evidence in the reference record: computational

Summary (from the reference record of this pathway):
General Background The de novo pathway of pyrimidine nucleotide synthesis produces only the uridine ribonucleotide UMP. All other ribo- and deoxyribonucleotides have to be derived from that nucleotide. Neither UMP nor UDP can be directly converted to CMP or CDP, respectively. The only uridine-based nucleotide that can be converted to a cytidine-based nucleotide is the triphosphate form UTP. Thus the conversion of uridine-based nucleotides to cytidine-based nucleotides involves the phosphorylation of the de novo-synthesized UMP to UTP and its conversion to CTP (see UTP and CTP de novo biosynthesis). Since the mono- and diphosphate forms are essential for protein and lipid glycosylation reactions (for example, in compounds such as CDP-glycerol and CMP-3-deoxy-β-D-manno-octulosonate), nucleotide triphosphates need to be dephosphorylated to the mono- and diphosphate forms. There are many enzymes that catalyze phosphorylation, dephosphorylation, and amination of pyrimidine nucleotides, and these enzymes are often restricted to specific taxonomic groups. Thus, several pathway variants exist in MetaCyc to describe these transformations. About This Pathway This pathway is predicted to occur only in eukaryotes and thermophilic bacteria and archaea, since one of its key enzymes, EC 3.6.1.15, nucleoside-triphosphatase, is not present in mesophilic bacteria (note that in this pathway display, the reactions of this enzyme are actually labeled as [EC 3.6.1.5]). This enzyme removes the terminal phosphate group from nucleoside triphosphates, generating the corresponding diphophates. Even though the enzymes EC 6.3.4.2, CTP synthase (glutamine hydrolysing), CTP synthase, and EC 3.1.3.5, 5′-nucleotidase, 5′-nucleotidase, have not been studied in plants at this time, they are predicted to function in them [PMID 16669783].
